Protein modification > methylation > type-II arginine N-methyltransferase (PRMT7)
Medicago truncatula, MapMan bin assignment (PLAZA 5.0)

Identifier: 18.10.3
Parent bin: Protein modification > methylation

Genes assigned to this bin (1):
- Medtr4g100980
